Peptidoglycan recycling in Primorskyibacter sedentarius

Class: Cell wall biogenesis. Proteins placed by automatic annotation (unreviewed entries).

Member: anhydro-N-acetylmuramic acid kinase (EC 2.7.1.170). Genes: anmK (EDD52_106101, A0A4R3JF11)
  1,6-anhydro-N-acetyl-beta-muramate + ATP + H2O = N-acetyl-D-muramate 6-phosphate + ADP + H(+) [RHEA:24952]
